Organism: Quercus lobata
Source: MapMan bin assignment (PLAZA 5.0)

Genes assigned to this bin (1):
- QL02p027363

MapMan bin: Cell wall organisation > callose > regulatory beta-1,3 glucanase (BG_ppap)
Identifier: 21.7.3
Parent bin: Cell wall organisation > callose
